Organism: Micromonospora rhizosphaerae. Proteins placed by automatic annotation (unreviewed entries).

Other members. Genes: prcB (GA0070624_3788, A0A1C6SHK5), pup (GA0070624_3786, A0A1C6SHM5), prcA (GA0070624_3789, A0A1C6SHN1), pafA (GA0070624_3791, A0A1C6SHN7)

Pathway: proteasomal Pup-dependent pathway (protein degradation) in Micromonospora rhizosphaerae.
